Organism: Porphyromonas gulae. Proteins placed by automatic annotation (unreviewed entries).

Member: glycine hydroxymethyltransferase (EC 2.1.2.1). Genes: glyA (HR15_03845, A0A0A2EEG4)
  (6R)-5,10-methylene-5,6,7,8-tetrahydrofolate + glycine + H2O = (6S)-5,6,7,8-tetrahydrofolate + L-serine [RHEA:15481]
Member: formate--tetrahydrofolate ligase (EC 6.3.4.3). Genes: fhs (HR15_02330, A0A0A2FR39)
  (6S)-5,6,7,8-tetrahydrofolate + formate + ATP = (6R)-10-formyltetrahydrofolate + ADP + phosphate [RHEA:20221]
Member: methylenetetrahydrofolate dehydrogenase (NADP(+)) (EC 1.5.1.5); methenyltetrahydrofolate cyclohydrolase (EC 3.5.4.9). Genes: folD (HR15_06710, A0A099X089)
  (6R)-5,10-methylene-5,6,7,8-tetrahydrofolate + NADP(+) = (6R)-5,10-methenyltetrahydrofolate + NADPH [RHEA:22812]
  (6R)-5,10-methenyltetrahydrofolate + H2O = (6R)-10-formyltetrahydrofolate + H(+) [RHEA:23700]

Pathway: tetrahydrofolate interconversion (one-carbon metabolism) in Porphyromonas gulae.
